Pathway: Propanoate metabolism - Weissella viridescens
KEGG pathway wvr00640
Organism: Weissella viridescens (Prokaryotes > Bacteria > Bacilli > Weissella)
Derived from the reference map by orthology, which does not show that the pathway is active here.
Class: Metabolism > Carbohydrate metabolism

Reactions:
- Propanoyl phosphate <=> Propanoyl-CoA. Propanoyl-CoA + Orthophosphate <=> Propanoyl phosphate + CoA (R00921, EC 2.3.1.8). Catalysed by phosphate acetyltransferase: pta (IE337_06380).
- Propanoate <=> Propanoyl phosphate. ATP + Propanoate <=> ADP + Propanoyl phosphate (R01353, EC 2.7.2.1). Catalysed by acetate kinase: IE337_05100.
- Acetyl-CoA => Malonyl-CoA. ATP + Acetyl-CoA + HCO3- <=> ADP + Orthophosphate + Malonyl-CoA (R00742, EC 6.4.1.2). Catalysed by acetyl-CoA carboxylase, biotin carboxylase subunit: IE337_03130; acetyl-CoA carboxylase carboxyl transferase subunit alpha: IE337_03140; acetyl-CoA carboxylase carboxyl transferase subunit beta: IE337_03135; acetyl-CoA carboxylase biotin carboxyl carrier protein: accB (IE337_03120).
- 2-Hydroxybutanoic acid <=> 2-Oxobutanoate. 2-Hydroxybutanoic acid + NAD+ <=> 2-Oxobutanoate + NADH + H+ (R01000, EC 1.1.1.27). Catalysed by L-lactate dehydrogenase: IE337_01415, IE337_04050, IE337_04060, IE337_05140.
